Reactive oxygen species (ROS) homeostasis

Organism: Galdieria sulphuraria
Source: Plant Reactome R-GSU-9607141

Inferred computationally, by protein orthology, from the curated rice pathway; names of forms and residue numbers follow that pathway's proteins.

Parent pathway: Detoxification; Root angle formation: elongation and curvature response
Contains the pathways:
- Generation of superoxide radicals
- Removal of superoxide radicals

Participating genes (sub-pathways included) (1): Gasu_06100
Oryza sativa Japonica Group genes: RBOHE, RBOHF